Organism: Cardamine hirsuta
Source: MapMan bin assignment (PLAZA 5.0)

Ligase forming carbon-oxygen bond (6):
CARHR024710, CARHR265880, CARHR112730, CARHR113810, CARHR218350, CARHR218340

Ligase forming carbon-sulfur bond (5):
CARHR039450, CARHR046520, CARHR142630, CARHR231230, CARHR255580

Ligase forming phosphoric ester bond (3):
CARHR214150, CARHR225720, CARHR260680

MapMan bin: Enzyme classification > EC_6 ligases
Identifier: 50.6
Parent bin: Enzyme classification
Child terms with annotated genes: Enzyme classification > EC_6 ligases > EC_6.1 ligase forming carbon-oxygen bond (6); Enzyme classification > EC_6 ligases > EC_6.2 ligase forming carbon-sulfur bond (5); Enzyme classification > EC_6 ligases > EC_6.5 ligase forming phosphoric ester bond (3)
